L-isoleucine biosynthesis in Paenibacillus stellifer

Class: Amino-acid biosynthesis. Proteins placed by automatic annotation (unreviewed entries).

Sub-pathway: 2-oxobutanoate from L-threonine
Step 1 of 1: threonine ammonia-lyase (EC 4.3.1.19). Genes: ilvA (PSTEL_04005, A0A089LQQ0)
  L-threonine = 2-oxobutanoate + NH4(+) [RHEA:22108]

Sub-pathway: 2-oxobutanoate from pyruvate
Step 1 of 3: (R)-citramalate synthase (EC 2.3.3.21). Genes: PSTEL_11110 (A0A089LWC5)
  pyruvate + acetyl-CoA + H2O = (3R)-citramalate + CoA + H(+) [RHEA:19045]

Sub-pathway: L-isoleucine from 2-oxobutanoate
Step 1 of 4: acetolactate synthase (EC 2.2.1.6). Genes: PSTEL_07425 (A0A089LQ35), PSTEL_07430 (A0A089LUS8)
  2 pyruvate + H(+) = (2S)-2-acetolactate + CO2 [RHEA:25249]
Step 2 of 4: ketol-acid reductoisomerase (NADP(+)) (EC 1.1.1.86); ketol-acid reductoisomerase [NAD(P)(+)] (EC 1.1.1.383). Genes: ilvC (PSTEL_07435, A0A089N2P1)
  (2R)-2,3-dihydroxy-3-methylbutanoate + NADP(+) = (2S)-2-acetolactate + NADPH + H(+) [RHEA:22068]
  (2R,3R)-2,3-dihydroxy-3-methylpentanoate + NADP(+) = (S)-2-ethyl-2-hydroxy-3-oxobutanoate + NADPH + H(+) [RHEA:13493]
Step 3 of 4: dihydroxy-acid dehydratase (EC 4.2.1.9). Genes: ilvD (PSTEL_03350, A0A089LN20), ilvD (PSTEL_08785, A0A089N364)
  (2R,3R)-2,3-dihydroxy-3-methylpentanoate = (S)-3-methyl-2-oxopentanoate + H2O [RHEA:27694]
  (2R)-2,3-dihydroxy-3-methylbutanoate = 3-methyl-2-oxobutanoate + H2O [RHEA:24809]
Step 4 of 4: branched-chain-amino-acid transaminase (EC 2.6.1.42). Genes: ilvE (PSTEL_20450, A0A089LUC2)
  L-leucine + 2-oxoglutarate = 4-methyl-2-oxopentanoate + L-glutamate [RHEA:18321]
  L-valine + 2-oxoglutarate = 3-methyl-2-oxobutanoate + L-glutamate [RHEA:24813]
  L-isoleucine + 2-oxoglutarate = (S)-3-methyl-2-oxopentanoate + L-glutamate [RHEA:24801]
